Organism: Sphingobium fluviale. Proteins placed by automatic annotation (unreviewed entries).

Sub-pathway: L-leucine from 3-methyl-2-oxobutanoate
Step 1 of 4: 2-isopropylmalate synthase (EC 2.3.3.13). Genes: leuA (EQG66_11920, A0A4Q1KG62)
  3-methyl-2-oxobutanoate + acetyl-CoA + H2O = (2S)-2-isopropylmalate + CoA + H(+) [RHEA:21524]
Step 2 of 4: 3-isopropylmalate dehydratase (EC 4.2.1.33). Genes: leuD (EQG66_07020, A0A4Q1KIT4), leuC (EQG66_07015, A0A4Q1KKL6)
  (2R,3S)-3-isopropylmalate = (2S)-2-isopropylmalate [RHEA:32287]
Step 3 of 4: 3-isopropylmalate dehydrogenase (EC 1.1.1.85). Genes: leuB (EQG66_10290, A0A4Q1KG44)
  (2R,3S)-3-isopropylmalate + NAD(+) = 4-methyl-2-oxopentanoate + CO2 + NADH [RHEA:32271]
Step 4 of 4: branched-chain-amino-acid transaminase (EC 2.6.1.42). Genes: EQG66_14690 (A0A4Q1KCU4)
  L-isoleucine + 2-oxoglutarate = (S)-3-methyl-2-oxopentanoate + L-glutamate [RHEA:24801]
  L-valine + 2-oxoglutarate = 3-methyl-2-oxobutanoate + L-glutamate [RHEA:24813]
  L-leucine + 2-oxoglutarate = 4-methyl-2-oxopentanoate + L-glutamate [RHEA:18321]

Pathway: L-leucine biosynthesis (amino-acid biosynthesis) in Sphingobium fluviale.
